UMP biosynthesis via salvage pathway in Paenibacillus zeisoli

Class: Pyrimidine metabolism. Proteins placed by automatic annotation (unreviewed entries).

Sub-pathway: UMP from uracil
Step 1 of 1: uracil phosphoribosyltransferase (EC 2.4.2.9). Genes: upp (EJP77_06615, A0A433XGP8)
  UMP + diphosphate = 5-phospho-alpha-D-ribose 1-diphosphate + uracil [RHEA:13017]

Sub-pathway: UMP from uridine
Step 1 of 1: uridine/cytidine kinase (EC 2.7.1.48). Genes: EJP77_10845 (A0A3S1DXW4)
  cytidine + ATP = CMP + ADP + H(+) [RHEA:24674]
  uridine + ATP = UMP + ADP + H(+) [RHEA:16825]
